Phosphatidylglycerol biosynthesis in Brevibacillus invocatus

Class: Phospholipid metabolism. Proteins placed by automatic annotation (unreviewed entries).

Sub-pathway: phosphatidylglycerol from CDP-diacylglycerol
Step 1 of 2: CDP-diacylglycerol--glycerol-3-phosphate 1-phosphatidyltransferase (EC 2.7.8.5). Genes: pgsA (EDM52_02775, A0A3M8CKI3)
  a CDP-1,2-diacyl-sn-glycerol + sn-glycerol 3-phosphate = a 1,2-diacyl-sn-glycero-3-phospho-(1'-sn-glycero-3'-phosphate) + CMP + H(+) [RHEA:12593]

Not placed at a step:
Other members. Genes: EDM52_04785 (A0A3M8CK72)
